Iron-sulfur cluster biosynthesis in Caldicellulosiruptor saccharolyticus DSM 8903

Class: Cofactor biosynthesis. Proteins placed by automatic annotation (unreviewed entries).

Member: cysteine desulfurase (EC 2.8.1.7). Genes: iscS (Csac_2254, A4XLP7)
  (sulfur carrier)-H + L-cysteine = (sulfur carrier)-SH + L-alanine [RHEA:43892]
